Citrobacter rodentium DSM 16636
===============================

Carbohydrate-active enzymes of this genome, by CAZy family (locus or protein name [GenBank protein]).
Taxonomy ID: 67825
Lineage: cellular organisms; Bacteria; Pseudomonadati; Pseudomonadota; Gammaproteobacteria; Enterobacterales; Enterobacteriaceae; Citrobacter
Glycoside Hydrolases (GH) in 64 proteins; GlycosylTransferases (GT) in 40 proteins; Polysaccharide Lyases (PL) in 1 proteins; Carbohydrate Esterases (CE) in 3 proteins; Carbohydrate-Binding Modules (CBM) in 15 proteins

GH1 (2): K7R23_05830 [UHO32217.1]; K7R23_10955 [UHO33079.1]
GH2 (1): K7R23_24350 [UHO31014.1]
GH3 (3): K7R23_20470 (NagZ) [UHO30324.1]; K7R23_19545 [UHO30161.1]; K7R23_15065 (BglX) [UHO29367.1]
GH4 (3): K7R23_22545 [UHO30693.1]; K7R23_19720 [UHO30193.1]; K7R23_06110 [UHO32257.1]
GH5 (1): K7R23_22085 [UHO30604.1]
GH8 (1): K7R23_05040 (BcsZ) [UHO33397.1]
GH13 (5): K7R23_16260 (AmyA) [UHO29581.1]; K7R23_18585 (TreY) [UHO29987.1]; K7R23_17820 [UHO29856.1]; K7R23_09865 (TreC) [UHO32895.1]; K7R23_05245 [UHO32108.1]
GH18 (1): K7R23_19945 [UHO30231.1]
GH18+CBM5 (1): K7R23_00990 [UHO31365.1]
GH23 (6): K7R23_17190 (EmtA) [UHO29746.1]; K7R23_01415 (MltC) [UHO31445.1]; K7R23_01130 (SltY) [UHO31390.1]; K7R23_21645 [UHO33584.1]; K7R23_13865 (MltF) [UHO29145.1]; K7R23_13410 [UHO29069.1]
GH23+CBM50+CBM50 (1): K7R23_25295 (MltD) [UHO31176.1]
GH24 (2): K7R23_21045 [UHO30415.1]; K7R23_02835 [UHO31674.1]
GH31 (3): K7R23_05620 (YicI) [UHO32178.1]; K7R23_06985 [UHO32404.1]; K7R23_00975 [UHO31362.1]
GH33 (1): K7R23_18735 [UHO30015.1]
GH37 (2): K7R23_17210 [UHO29749.1]; K7R23_04965 [UHO32059.1]
GH43 (1): K7R23_00500 [UHO31267.1]
GH65 (1): K7R23_17855 [UHO29863.1]
GH77 (1): K7R23_04395 (MalQ) [UHO31954.1]
GH88 (2): K7R23_07140 [UHO32433.1]; K7R23_08605 [UHO32684.1]
GH102 (1): K7R23_12075 (MltA) [UHO33280.1]
GH103 (1): K7R23_10880 (MltB) [UHO33065.1]
GH105 (2): K7R23_16710 [UHO29659.1]; K7R23_02295 [UHO31585.1]
GH108 (3): K7R23_25025 [UHO31131.1]; K7R23_08125 [UHO32601.1]; K7R23_01000 [UHO31367.1]
GH127 (2): K7R23_05275 [UHO32113.1]; K7R23_12760 [UHO28950.1]
GH154 (1): K7R23_08595 [UHO32683.1]
GH186 (2): K7R23_20750 (MdoG) [UHO30372.1]; K7R23_18260 [UHO29928.1]
GHnc (5): K7R23_21065 [UHO30418.1]; K7R23_05635 [UHO32180.1]; K7R23_05240 [UHO32107.1]; K7R23_25405 [UHO33663.1]; K7R23_11400 [UHO33164.1]
GT2 (8): K7R23_20745 (MdoH) [UHO30371.1]; K7R23_04755 [UHO32022.1]; K7R23_05420 [UHO32140.1]; K7R23_05050 (BcsA) [UHO32073.1]; K7R23_15365 (WcaE) [UHO29420.1]; K7R23_15345 (WcaA) [UHO29416.1]; K7R23_14730 [UHO29304.1]; K7R23_15475 [UHO29441.1]
GT4 (6): K7R23_05455 [UHO32147.1]; K7R23_05480 (WaaB) [UHO32152.1]; K7R23_05495 [UHO32155.1]; K7R23_15420 (WcaL) [UHO29431.1]; K7R23_15390 (WcaI) [UHO29425.1]; K7R23_15480 [UHO29442.1]
GT5 (1): K7R23_04450 (GlgA) [UHO31964.1]
GT8 (2): K7R23_05470 [UHO32150.1]; K7R23_05475 (WaaO) [UHO32151.1]
GT9 (3): K7R23_05500 (RfaQ) [UHO32156.1]; K7R23_05445 (RfaC) [UHO32145.1]; K7R23_05440 (RfaF) [UHO32144.1]
GT19 (1): K7R23_00155 (LpxB) [UHO31202.1]
GT20 (1): K7R23_16585 (OtsA) [UHO29637.1]
GT26 (1): K7R23_06620 (RffM) [UHO32344.1]
GT28 (1): K7R23_00600 (MurG) [UHO31287.1]
GT30 (1): K7R23_05505 (WaaA) [UHO32157.1]
GT35 (2): K7R23_04445 (GlgP) [UHO31963.1]; K7R23_04400 (MalP) [UHO31955.1]
GT44 (1): K7R23_13145 [UHO29025.1]
GT51 (3): K7R23_00310 (MrcB) [UHO31233.1]; K7R23_03330 (MtgA) [UHO31762.1]; K7R23_04300 (MrcA) [UHO31936.1]
GT56 (1): K7R23_06610 [UHO32342.1]
GT60 (1): K7R23_12455 [UHO33341.1]
GT73 (1): K7R23_05460 (WaaZ) [UHO32148.1]
GT119 (2): K7R23_00605 (FtsW) [UHO31288.1]; K7R23_23090 (MrdB) [UHO30782.1]
GT120 (1): K7R23_06615 (WzyE) [UHO32343.1]
GT121 (1): K7R23_05450 (RfaL) [UHO32146.1]
GT122 (1): K7R23_15470 [UHO29440.1]
GTnc (1): K7R23_15355 (WcaC) [UHO29418.1]
PL22 (1): K7R23_11890 [UHO33247.1]
CE8 (1): K7R23_22455 [UHO30676.1]
CE9 (1): K7R23_22930 (NagA) [UHO30760.1]
CE11 (1): K7R23_00570 (LpxC) [UHO31281.1]
CBM5+CBM5+CBM5+GH18 (1): K7R23_04030 [UHO33389.1]
CBM5+GH18 (3): K7R23_08460 [UHO32658.1]; K7R23_04025 [UHO31883.1]; K7R23_03090 [UHO33377.1]
CBM34+GH13 (1): K7R23_24120 (MalZ) [UHO30969.1]
CBM48+GH13 (4): K7R23_18590 (GlgX) [UHO29988.1]; K7R23_18580 (TreZ) [UHO29986.1]; K7R23_04460 (GlgX) [UHO31966.1]; K7R23_04465 (GlgB) [UHO31967.1]
CBM50 (4): K7R23_16835 (MepM) [UHO29677.1]; K7R23_01745 [UHO31493.1]; K7R23_11110 (NlpD) [UHO33107.1]; K7R23_10710 (LysM) [UHO33039.1]